# Pentose and glucuronate interconversions - Acetilactobacillus jinshanensis
KEGG pathway lji00040
Organism: Acetilactobacillus jinshanensis (Prokaryotes > Bacteria > Bacilli > Acetilactobacillus)
The steps and any description are KEGG's general ones. This genome's genes are matched to them by orthology.
Class: Metabolism > Carbohydrate metabolism

Reactions:
* D-Xylulose <=> D-Xylulose 5-phosphate. ATP + D-Xylulose <=> ADP + D-Xylulose 5-phosphate (R01639, EC 2.7.1.17). Catalysed by xylulokinase: xylB (ELX58_04580).
* D-Glucose 1-phosphate => UDP-glucose. UTP + D-Glucose 1-phosphate <=> Diphosphate + UDP-glucose (R00289, EC 2.7.7.9). Catalysed by UTP--glucose-1-phosphate uridylyltransferase: galU (ELX58_06810).
* D-Ribulose 5-phosphate <=> D-Xylulose 5-phosphate (R01529, EC 5.1.3.1). Catalysed by ribulose-phosphate 3-epimerase: ELX58_05645.
* D-Ribulose <=> D-Ribulose 5-phosphate. ATP + D-Ribulose <=> ADP + D-Ribulose 5-phosphate (R01526, EC 2.7.1.16). Catalysed by ribulokinase: ELX58_04585.
* L-Ribulose <=> L-Ribulose 5-phosphate. ATP + L-Ribulose <=> ADP + L-Ribulose 5-phosphate (R02439, EC 2.7.1.16). Catalysed by ribulokinase: ELX58_04585.
